# mitochondrial complex IV deficiency nuclear type 18

Organism: Mus musculus
Source: Rat Genome Database disease ontology annotations
Evidence codes: ISO sequence orthology

A COX deficiency, benign infantile mitochondrial myopathy that has material basis in homozygous or compound heterozygous mutation in the COX6A2 gene on chromosome 16p11.2.

Genes annotated directly (1):
- Cox6a2 (cytochrome c oxidase subunit 6A2): ISO from OMIM; ISO from ClinVar PMID:25741868

Identifier: DOID:0070503
Synonyms: COX6A2-related condition; MC4DN18
Parent terms: is a autosomal recessive disease; is a COX deficiency, benign infantile mitochondrial myopathy
